D-ribose degradation in Virgibacillus phasianinus

Class: Carbohydrate metabolism. Proteins placed by automatic annotation (unreviewed entries).

Sub-pathway: D-ribose 5-phosphate from beta-D-ribopyranose
Step 2 of 2: ribokinase (EC 2.7.1.15). Genes: rbsK (CFK37_10140, A0A220U3B9)
  D-ribose + ATP = D-ribose 5-phosphate + ADP + H(+) [RHEA:13697]
